A KEGG organism pathway
Organism: Sulfuritalea hydrogenivorans (Prokaryotes > Bacteria > Betaproteobacteria > Sulfuritalea)
Genes are placed on KEGG's reference pathway by orthology. The organism may not use every step.

[Reactions]
  Succinate + Quinone => Fumarate + Hydroquinone. Quinone + Succinate <=> Hydroquinone + Fumarate (R02164, EC 1.3.5.1). Catalysed by succinate dehydrogenase flavoprotein subunit: SUTH_01802; succinate dehydrogenase iron-sulfur subunit: sdhB (SUTH_01803); succinate dehydrogenase cytochrome b subunit: SUTH_01800; succinate dehydrogenase membrane anchor subunit: SUTH_01801; succinate dehydrogenase flavoprotein subunit: SUTH_01374; succinate dehydrogenase iron-sulfur subunit: SUTH_01373; succinate dehydrogenase subunit C: SUTH_01372; succinate dehydrogenase subunit D: SUTH_01371.
  Ubiquinone + NADH + H+ => Ubiquinol + NAD+. Ubiquinone + NADH + H+ + 4 H+ <=> Ubiquinol + NAD+ + 4 H+ (R11945, EC 7.1.1.2). Catalysed by NADH-quinone oxidoreductase subunit A: SUTH_01378; NADH-quinone oxidoreductase subunit B: SUTH_01379; NADH-quinone oxidoreductase subunit C: SUTH_01380; NADH-quinone oxidoreductase subunit D: nuoD (SUTH_01381); NADH-quinone oxidoreductase subunit E: SUTH_01382; NADH-quinone oxidoreductase subunit F: SUTH_01383; NADH-quinone oxidoreductase subunit G: SUTH_01384; NADH-quinone oxidoreductase subunit H: nuoH (SUTH_01385); NADH-quinone oxidoreductase subunit I: SUTH_01386; NADH-quinone oxidoreductase subunit J: SUTH_01387; NADH-quinone oxidoreductase subunit K: SUTH_01388; NADH-quinone oxidoreductase subunit L: SUTH_01389; NADH-quinone oxidoreductase subunit M: SUTH_01390; NADH-quinone oxidoreductase subunit N: SUTH_01391.

[Other genes on the map]
  SUTH_01191: ubiquinol-cytochrome c reductase, iron-sulfur subunit [K00411; EC 7.1.1.8]
  SUTH_02116: ubiquinol-cytochrome c reductase, iron-sulfur subunit [K00411; EC 7.1.1.8]
  SUTH_02115: cytochrome b/b6 domain-containing protein [K00412]
  SUTH_02114: cytochrome c1 [K00413]
  SUTH_02524: protoheme IX farnesyltransferase [K02257; EC 2.5.1.141]
  SUTH_03324: protoheme IX farnesyltransferase [K02257; EC 2.5.1.141]
  SUTH_03329: cytochrome c oxidase aa3, subunit III [K02276; EC 7.1.1.9]
  SUTH_01755: cytochrome c oxidase subunit III [K02276; EC 7.1.1.9]
  SUTH_03326: cytochrome c oxidase aa3, subunit 1 [K02274; EC 7.1.1.9]
  SUTH_01753: probable cytochrome c oxidase subunit 1-like [K02274; EC 7.1.1.9]
  SUTH_02523: cytochrome c oxidase subunit I [K02274; EC 7.1.1.9]
  SUTH_02532: putative cytochrome c oxidase subunit I [K02274; EC 7.1.1.9]
  SUTH_03327: cytochrome c oxidase aa3, subunit II [K02275; EC 7.1.1.9]
  SUTH_01752: cytochrome c oxidase subunit II [K02275; EC 7.1.1.9]
  SUTH_02522: cytochrome c oxidase subunit II [K02275; EC 7.1.1.9]
  SUTH_01754: cytochrome c oxidase assembly protein [K02258]
  SUTH_01271: cytochrome oxidase assembly [K02259; EC 1.17.99.9]
  SUTH_00972: Heme A synthase [K02259; EC 1.17.99.9]
  ccoN (SUTH_00837): cbb3-type cytochrome c oxidase subunit I [K00404; EC 7.1.1.9]
  ccoO (SUTH_00838): cytochrome-cbb3 oxidase subunit II [K00405]
  SUTH_00839: cbb3-type cytochrome oxidase subunit 3 [K00407]
  SUTH_00840: cytochrome c oxidase cbb3-type, subunit III [K00406]
  SUTH_00441: cytochrome c class I [K08738]
  SUTH_00443: cytochrome c class I [K08738]
  SUTH_00447: cytochrome c class I [K08738]
  SUTH_00449: cytochrome c class I [K08738]
  SUTH_00280: cytochrome c class I [K08738]
  SUTH_02969: cache domain family [K08738]
  SUTH_02572: cytochrome c553 [K08738]
  SUTH_03622: ATP synthase alpha subunit [K02111; EC 7.1.2.2, 7.2.2.1]
  SUTH_03620: ATP synthase beta subunit [K02112; EC 7.1.2.2, 7.2.2.1]
  atpG (SUTH_03621): F-type H+-transporting ATPase, gamma subunit [K02115]
  SUTH_03623: F-type H+-transporting ATPase, delta subunit [K02113]
  atpC (SUTH_03619): F0F1 ATP synthase subunit epsilon [K02114]
  SUTH_03626: F0F1 ATP synthase subunit A [K02108]
  SUTH_03624: F0F1 ATP synthase subunit B [K02109]
  SUTH_03625: ATP synthase subunit c AtpE [K02110]
  SUTH_00869: pyrophosphate phosphohydrolase, PPase [K01507; EC 3.6.1.1]
  ppk (SUTH_01714): polyphosphate kinase [K00937; EC 2.7.4.1]
  SUTH_03487: hypothetical protein [K22468; EC 2.7.4.34]

This pathway is Oxidative phosphorylation - Sulfuritalea hydrogenivorans.
KEGG pathway shd00190
Class: Metabolism > Energy metabolism

[Modules complete in this genome]
  Fumarate reductase, prokaryotes (M00150)
  Cytochrome c oxidase, cbb3-type (M00156)
  NADH:quinone oxidoreductase, prokaryotes (M00144)
  Succinate dehydrogenase, prokaryotes (M00149)
  Cytochrome bc1 complex respiratory unit (M00151)
  Cytochrome c oxidase, prokaryotes (M00155)
  F-type ATPase, prokaryotes and chloroplasts (M00157)
